Isoprenoid biosynthesis in Azospirillum brasilense Sp 7

Genome GCF_001315015.1 (Alphaproteobacteria); 13 of 18 orthologous groups present.

- GlpA, Glycerol-3-phosphate dehydrogenase (COG0578; EC 1.1.5.3): AMK58_RS16165 (WP_051140430.1, 523 aa), AMK58_RS23725 (WP_035680769.1, 513 aa)
- GpsA, Glycerol-3-phosphate dehydrogenase (COG0240; EC 1.1.1.94): AMK58_RS02045 (WP_059398553.1, 336 aa)
- DAK1, Dihydroxyacetone kinase (COG2376; EC 2.7.1.29;EC 2.7.1.121): AMK58_RS15235 (WP_035676994.1, 204 aa), AMK58_RS15240 (WP_059399150.1, 332 aa)
- GldA, Glycerol dehydrogenase (COG0371; EC 1.1.1.6): AMK58_RS06790 (WP_035673302.1, 363 aa)
- Idi, Isopentenyldiphosphate isomerase (COG1443; EC 5.3.3.2): AMK58_RS03590 (WP_035682333.1, 282 aa)
- LldD, Isopentenyl-diphosphate delta-isomerase (COG1304; EC 5.3.3.2): AMK58_RS20870 (WP_035678089.1, 362 aa)
- Dxr, 1-deoxy-D-xylulose 5-phosphate reductoisomerase (COG0743; EC 1.1.1.267): AMK58_RS06295 (WP_035673106.1, 396 aa)
- IspA, Geranylgeranyl pyrophosphate synthase (COG0142; EC 2.5.1.10): AMK58_RS04055 (WP_035675389.1, 338 aa), AMK58_RS15555 (WP_174436128.1, 288 aa)
- IspD, 2-C-methyl-D-erythritol 4-phosphate cytidylyltransferase (COG1211; EC 2.7.7.60): AMK58_RS17640 (WP_035675945.1, 384 aa)
- IspE, 4-diphosphocytidyl-2-C-methyl-D-erythritol 2-phosphate synthase (COG1947; EC 2.7.1.148): AMK58_RS20105 (WP_059399340.1, 342 aa)
- IspF, 2-C-methyl-D-erythritol 2,4-cyclodiphosphate synthase (COG0245; EC 4.6.1.12): AMK58_RS17640 (WP_035675945.1, 384 aa)
- IspG, 4-hydroxy-3-methylbut-2-enyl diphosphate synthase IspG/GcpE (COG0821; EC 1.17.7.1;EC 1.17.7.3): AMK58_RS21040 (WP_035678001.1, 378 aa)
- IspH, 4-Hydroxy-3-methylbut-2-enyl diphosphate reductase IspH (COG0761; EC 1.17.7.4): AMK58_RS09445 (WP_035674772.1, 325 aa)
Not found in this genome: PksG (COG3425), HMG1 (COG1257), ERG12 (COG1577), ERG8 (COG3890), MVD1 (COG3407)
